Gut microbiome atlas model msp_0260: Propanoate metabolism
Organism: Prevotella lascolaii (metagenomic species pangenome msp_0260)
11 reactions.
The model file names no subsystems; reactions are grouped by the subsystem or pathway that their identifiers have in BiGG, VMH, KEGG or MetaCyc, so a group may be only a fragment of its pathway.

1. Propinol adenylate:CoA ligase (AMP-forming) (rxn00675), EC 6.2.1.1, 6.2.1.17
   CoA + Propionyladenylate → AMP + Propionyl-CoA  (cytosol)

2. Propanoate:CoA ligase (ADP-forming) (rxn00669), EC 6.2.1.13
   ATP + CoA + Propionate ⇌ ADP + Phosphate + Propionyl-CoA  (cytosol)

3. acetyl-CoA:phosphate acetyltransferase (rxn00670), EC 2.3.1.8
   Phosphate + H+ + Propionyl-CoA ⇌ CoA + Propionyl phosphate  (cytosol)

4. ATP:acetate phosphotransferase (rxn00985), EC 2.7.2.1, 2.7.2.15
   ADP + Propionyl phosphate → ATP + H+ + Propionate  (cytosol)

5. 2-Methylcitrate oxaloacetate-lyase (rxn00679), EC 2.3.3.5, 4.1.3.31
   H2O + Oxaloacetate + Propionyl-CoA → CoA + H+ + 2-Methylcitrate  (cytosol)

6. Propanoyl-CoA:(acceptor) 2,3-oxidoreductase (rxn06691), EC 1.3.99.3
   Propionyl-CoA + Electron-transferring flavoprotein ⇌ Acrylyl-CoA + Reduced electron-transferring flavoprotein  (cytosol)

7. Lactoyl-CoA hydro-lyase (rxn02123), EC 4.2.1.54
   Lactoyl-CoA ⇌ H2O + Acrylyl-CoA  (cytosol)

8. 2-oxobutanoate:ferredoxin 2-oxidoreductase (CoA-propanoylating) (rxn14178), EC 1.2.7.1, 1.2.7.2
   CoA + 2-Oxobutyrate + 2 Oxidizedferredoxin ⇌ CO2 + 2 H+ + Propionyl-CoA + 2 Reducedferredoxin  (cytosol)

9. 2-Hydroxybutyrate:NAD+ oxidoreductase (rxn00741), EC 1.1.1.27
   NADH + H+ + 2-Oxobutyrate → NAD + 2-Hydroxybutyrate  (cytosol)

10. Propanoate:CoA ligase (AMP-forming) (rxn00986), EC 6.2.1.1, 6.2.1.17
   PPi + Propionyladenylate → ATP + H+ + Propionate  (cytosol)

11. Acetyl-CoA:formate C-acetyltransferase (rxn04794), EC 2.3.1.54
   CoA + 2-Oxobutyrate → Formate + Propionyl-CoA  (cytosol)